Selenocysteinyl-tRNA(Sec) biosynthesis in Micromonospora rhizosphaerae

Class: Aminoacyl-tRNA biosynthesis. Proteins placed by automatic annotation (unreviewed entries).

Sub-pathway: selenocysteinyl-tRNA(Sec) from L-seryl-tRNA(Sec) (bacterial route)
Step 1 of 1: L-seryl-tRNA(Sec) selenium transferase (EC 2.9.1.1). Genes: selA (GA0070624_4466, A0A1C6SSR2)
  L-seryl-tRNA(Sec) + selenophosphate + H(+) = L-selenocysteinyl-tRNA(Sec) + phosphate [RHEA:22728]
